EMBL GEMs Zimmermannella alba NBRC 15616: Fatty acid activation
Organism: Zimmermannella alba NBRC 15616
3 reactions and 2 genes.
The model file names no subsystems; reactions are grouped by the subsystem or pathway that their identifiers have in BiGG, VMH, KEGG or MetaCyc, so a group may be only a fragment of its pathway.

1. Fatty acid  CoA ligase  hexadecanoate (FACOAL160), EC 6.2.1.3
   ATP + Coenzyme A + Hexadecanoate (n-C16:0) → AMP + Palmitoyl-CoA (n-C16:0CoA) + Diphosphate  (cytosol)
   Genes: WP_066080668.1 or WP_066081294.1

2. Fatty acid  CoA ligase  hexadecenoate (FACOAL161)
   ATP + Coenzyme A + Hexadecenoate (n-C16:1) → AMP + Hexadecenoyl-CoA (n-C16:1CoA) + Diphosphate  (cytosol)
   Genes: WP_066081294.1

3. Fatty acid  CoA ligase  octadecenoate (FACOAL181)
   ATP + Coenzyme A + Octadecenoate (n-C18:1) → AMP + Octadecenoyl-CoA (n-C18:1CoA) + Diphosphate  (cytosol)
   Genes: WP_066081294.1